Pathway: Tyrosine metabolism - Bombilactobacillus folatiphilus
KEGG pathway bfp00350
Organism: Bombilactobacillus folatiphilus (Prokaryotes > Bacteria > Bacilli > Bombilactobacillus)
Derived from the reference map by orthology, which does not show that the pathway is active here.
Only part of this genome's gene assignments is listed here.
Class: Metabolism > Amino acid metabolism

Reactions
- 4-Hydroxyphenylacetaldehyde => 4-Hydroxyphenylethanol. 4-Hydroxyphenylethanol + NAD+ <=> 4-Hydroxyphenylacetaldehyde + NADH + H+ (R04304, EC 1.1.1.90). Catalysed by aryl-alcohol dehydrogenase: MOO45_07805.
- 2-Hydroxyhepta-2,4-dienedioate => 2,4-Dihydroxyhept-2-enedioate. 2-Hydroxyhepta-2,4-dienedioate + H2O <=> 2,4-Dihydroxyhept-2-enedioate (R06897, EC 4.2.1.-). Catalysed by 2-oxo-hept-3-ene-1,7-dioate hydratase: MOO45_04130.
- 2-Oxohept-3-enedioate => 2,4-Dihydroxyhept-2-enedioate. 2-Oxohept-3-enedioate + H2O <=> 2,4-Dihydroxyhept-2-enedioate (R04132, EC 4.2.1.-). Catalysed by 2-oxo-hept-3-ene-1,7-dioate hydratase: MOO45_04130.
